# beta-Alanine metabolism - Paenibacillus lautus
KEGG pathway plw00410
Organism: Paenibacillus lautus (Prokaryotes > Bacteria > Bacilli > Paenibacillus)
The steps and any description are KEGG's general ones. This genome's genes are matched to them by orthology.
Class: Metabolism > Metabolism of other amino acids

[Reactions]
- 3-Oxopropanoate => Acetyl-CoA. 3-Oxopropanoate + CoA + NAD+ <=> Acetyl-CoA + CO2 + NADH + H+ (R00705, EC 1.2.1.18, 1.2.1.27). Catalysed by malonate-semialdehyde dehydrogenase (acetylating) / methylmalonate-semialdehyde dehydrogenase: D5F53_11855.
- 3-Oxopropanoate => Acetyl-CoA. 3-Oxopropanoate + CoA + NADP+ <=> Acetyl-CoA + CO2 + NADPH + H+ (R00706, EC 1.2.1.18). Catalysed by malonate-semialdehyde dehydrogenase (acetylating) / methylmalonate-semialdehyde dehydrogenase: D5F53_11855.
- beta-Alanine => Pantothenate. ATP + (R)-Pantoate + beta-Alanine <=> AMP + Diphosphate + Pantothenate (R02473, EC 6.3.2.1). Catalysed by pantoate--beta-alanine ligase: D5F53_18465.
- L-Aspartate => beta-Alanine. L-Aspartate <=> beta-Alanine + CO2 (R00489, EC 4.1.1.11). Catalysed by aspartate 1-decarboxylase: D5F53_18460.
- 3-Aminopropanal => beta-Alanine. 3-Aminopropanal + NAD+ + H2O <=> beta-Alanine + NADH + H+ (R00904, EC 1.2.1.3). Catalysed by aldehyde dehydrogenase (NAD+): D5F53_02900.
- 4-Aminobutyraldehyde => 4-Aminobutanoate. 4-Aminobutyraldehyde + NAD+ + H2O <=> 4-Aminobutanoate + NADH + H+ (R02549, EC 1.2.1.3). Catalysed by aldehyde dehydrogenase (NAD+): D5F53_02900.
